Ascorbate and aldarate metabolism - Pectinophora gossypiella (pink bollworm)
KEGG pathway pgw00053
Organism: Pectinophora gossypiella (pink bollworm) (Eukaryotes > Animals > Insects > Lepidoptera)
The steps and any description are KEGG's general ones. This genome's genes are matched to them by orthology.
Class: Metabolism > Carbohydrate metabolism

Ascorbate biosynthesis, animals, glucose-1P => ascorbate (module M00129, partly present):
1. D-Glucose 1-phosphate => UDP-glucose. UTP + D-Glucose 1-phosphate <=> Diphosphate + UDP-glucose (R00289, EC 2.7.7.9). Catalysed by UTP--glucose-1-phosphate uridylyltransferase: UGP (126380332).
2. UDP-glucose => UDP-glucuronate. UDP-glucose + H2O + 2 NAD+ <=> UDP-glucuronate + 2 NADH + 2 H+ (R00286, EC 1.1.1.22). Catalysed by UDPglucose 6-dehydrogenase: sgl (126378779).
3. UDP-glucuronate <=> beta-D-Glucuronoside. UDP-glucuronate + ROH <=> UDP + beta-D-Glucuronoside (R01383, EC 2.4.1.17). Catalysed by glucuronosyltransferase: 126367472, 126367477, UGT46A2 (126368415), 126372081, 126372264, UGT44A1 (126373128), 126373134, UGT47A1 (126374794), Ugt2 (126374966), 126377355, 126377363, 126378893, 126380325, 126380326, 126380327, 126380328, 126380329.
4. beta-D-Glucuronoside => D-Glucuronate. H2O + beta-D-Glucuronoside <=> D-Glucuronate + Alcohol (R01478, EC 3.2.1.31). Catalysed by beta-glucuronidase: 126371802.
5. D-Glucuronate <=> L-Gulonate. L-Gulonate + NADP+ <=> D-Glucuronate + NADPH + H+ (R01481, EC 1.1.1.2). Catalysed by alcohol dehydrogenase (NADP+): 126374800, 126374822.
6. L-Gulonate <=> L-Gulono-1,4-lactone. L-Gulono-1,4-lactone + H2O <=> L-Gulonate (R02933, EC 3.1.1.17). Catalysed by gluconolactonase: 126379750, 126379879, 126379880.
7. L-Gulono-1,4-lactone => Ascorbate. Reaction R03184 then R00647 or R10053. No gene is listed for this step.

Further reactions:
  myo-Inositol => D-Glucuronate. myo-Inositol + Oxygen <=> D-Glucuronate + H2O (R01184, EC 1.13.99.1). Catalysed by inositol oxygenase: 126376036, 126376043, 126376044.
  UDP-glucuronate => D-Glucuronate. UDP-glucuronate + H2O <=> UDP + D-Glucuronate (R08615, EC 2.4.1.17). Catalysed by glucuronosyltransferase: 126367472, 126367477, UGT46A2, 126372081, 126372264, UGT44A1, 126373134, UGT47A1, Ugt2, 126377355, 126377363, 126378893, 126380325, 126380326, 126380327, 126380328, 126380329.
  D-Glucuronolactone <=> D-Glucarate. D-Glucuronolactone + NAD+ + 2 H2O <=> D-Glucarate + NADH + H+ (R02957, EC 1.2.1.3). Catalysed by aldehyde dehydrogenase (NAD+): 126368427, 126368428, Aldh (126370553); aldehyde dehydrogenase family 7 member A1: Aldh7A1 (126367782).
  2,5-Dioxopentanoate <=> 2-Oxoglutarate. 2,5-Dioxopentanoate + NADP+ + H2O <=> 2-Oxoglutarate + NADPH + H+ (R00264, EC 1.2.1.3). Catalysed by aldehyde dehydrogenase (NAD+): 126368427, 126368428, Aldh.
